Pathway: Inositol phosphate metabolism - Azospira restricta
KEGG pathway ares00562
Organism: Azospira restricta (Prokaryotes > Bacteria > Betaproteobacteria > Azospira)
Projected from a reference pathway through KEGG orthologs, so not all of it need apply to this organism.
Class: Metabolism > Carbohydrate metabolism

Reactions:
1D-myo-Inositol 3-phosphate => myo-Inositol. 1D-myo-Inositol 3-phosphate + H2O <=> myo-Inositol + Orthophosphate (R01187, EC 3.1.3.25). Catalysed by myo-inositol-1(or 4)-monophosphatase: IWH25_00200, IWH25_12330.
Inositol 1-phosphate => myo-Inositol. Inositol 1-phosphate + H2O <=> myo-Inositol + Orthophosphate (R01185, EC 3.1.3.25). Catalysed by myo-inositol-1(or 4)-monophosphatase: IWH25_00200, IWH25_12330.
3-Oxopropanoate => Acetyl-CoA. 3-Oxopropanoate + CoA + NAD+ <=> Acetyl-CoA + CO2 + NADH + H+ (R00705, EC 1.2.1.18, 1.2.1.27). Catalysed by malonate-semialdehyde dehydrogenase (acetylating) / methylmalonate-semialdehyde dehydrogenase: IWH25_16280, IWH25_17400.
3-Oxopropanoate => Acetyl-CoA. 3-Oxopropanoate + CoA + NADP+ <=> Acetyl-CoA + CO2 + NADPH + H+ (R00706, EC 1.2.1.18). Catalysed by malonate-semialdehyde dehydrogenase (acetylating) / methylmalonate-semialdehyde dehydrogenase: IWH25_16280, IWH25_17400.
Glycerone phosphate => D-Glyceraldehyde 3-phosphate. D-Glyceraldehyde 3-phosphate <=> Glycerone phosphate (R01015, EC 5.3.1.1). Catalysed by triosephosphate isomerase (TIM): IWH25_16025.
myo-Inositol 4-phosphate => myo-Inositol. myo-Inositol 4-phosphate + H2O <=> myo-Inositol + Orthophosphate (R01186, EC 3.1.3.25). Catalysed by myo-inositol-1(or 4)-monophosphatase: IWH25_00200, IWH25_12330.
